# O-Antigen nucleotide sugar biosynthesis - Alligator mississippiensis (American alligator)
KEGG pathway amj00541
Organism: Alligator mississippiensis (American alligator) (Eukaryotes > Animals > Reptiles > Crocodylia)
The steps and any description are KEGG's general ones. This genome's genes are matched to them by orthology.
Class: Metabolism > Glycan biosynthesis and metabolism

CMP-Neu5Ac/Neu5Gc biosynthesis, animals, UDP-GlcNAc => CMP-Neu5Ac => CMP-Neu5Gc (module M00955, complete in this genome)
(1) UDP-N-acetyl-alpha-D-glucosamine => N-Acetyl-D-mannosamine. UDP-N-acetyl-alpha-D-glucosamine + H2O <=> N-Acetyl-D-mannosamine + UDP (R00414, EC 3.2.1.183). Catalysed by bifunctional UDP-N-acetylglucosamine 2-epimerase / N-acetylmannosamine kinase: GNE (102560703).
(2) N-Acetyl-D-mannosamine => N-Acetyl-D-mannosamine 6-phosphate. ATP + N-Acetyl-D-mannosamine <=> ADP + N-Acetyl-D-mannosamine 6-phosphate (R02705, EC 2.7.1.60). Catalysed by bifunctional UDP-N-acetylglucosamine 2-epimerase / N-acetylmannosamine kinase: GNE.
(3) N-Acetyl-D-mannosamine 6-phosphate <=> N-Acetylneuraminate 9-phosphate. N-Acetylneuraminate 9-phosphate + Orthophosphate <=> N-Acetyl-D-mannosamine 6-phosphate + Phosphoenolpyruvate + H2O (R04435, EC 2.5.1.56, 2.5.1.57). Catalysed by sialic acid synthase: NANS (102562418).
(4) N-Acetylneuraminate 9-phosphate => N-Acetylneuraminate. N-Acetylneuraminate 9-phosphate + H2O <=> N-Acetylneuraminate + Orthophosphate (R01805, EC 3.1.3.29). Catalysed by N-acylneuraminate-9-phosphatase: NANP (102560484).
(5) N-Acetylneuraminate <=> CMP-N-acetylneuraminate. CTP + N-Acetylneuraminate <=> Diphosphate + CMP-N-acetylneuraminate (R01117, EC 2.7.7.43). Catalysed by N-acylneuraminate/3-deoxy-D-glycero-D-galacto-nononate cytidylyltransferase: CMAS (102572771).
(6) CMP-N-acetylneuraminate => CMP-N-glycoloylneuraminate. Reaction R01115. No gene is listed for this step.

GDP-L-Fuc biosynthesis, GDP-Man => GDP-L-Fuc (module M01016, complete in this genome)
(1) GDP-mannose => GDP-4-dehydro-6-deoxy-D-mannose. GDP-mannose <=> GDP-4-dehydro-6-deoxy-D-mannose + H2O (R00888, EC 4.2.1.47). Catalysed by GDPmannose 4,6-dehydratase: GMDS (102570876).
(2) GDP-4-dehydro-6-deoxy-D-mannose => GDP-L-fucose. GDP-L-fucose + NADP+ <=> GDP-4-dehydro-6-deoxy-D-mannose + NADPH + H+ (R05692, EC 1.1.1.271). Catalysed by GDP-L-fucose synthase: GFUS (102573671).

Further reactions
- UDP-glucose => UDP-glucuronate. UDP-glucose + H2O + 2 NAD+ <=> UDP-glucuronate + 2 NADH + 2 H+ (R00286, EC 1.1.1.22). Catalysed by UDPglucose 6-dehydrogenase: UGDH (102573704).
- dTDP-glucose => dTDP-4-oxo-6-deoxy-D-glucose. dTDP-glucose <=> dTDP-4-oxo-6-deoxy-D-glucose + H2O (R06513, EC 4.2.1.46). Catalysed by dTDP-glucose 4,6-dehydratase: TGDS (102571504).
- D-Mannose 6-phosphate => 3-Deoxy-D-glycero-D-galacto-non-2-ulopyranosonate 9-phosphate. Phosphoenolpyruvate + D-Mannose 6-phosphate + H2O <=> 3-Deoxy-D-glycero-D-galacto-non-2-ulopyranosonate 9-phosphate + Orthophosphate (R11439, EC 2.5.1.132). Catalysed by sialic acid synthase: NANS.
- 3-Deoxy-D-glycero-D-galacto-non-2-ulopyranosonate => CMP-3-deoxy-D-glycero-D-galacto-non-2-ulopyranosonate. CTP + 3-Deoxy-D-glycero-D-galacto-non-2-ulopyranosonate <=> Diphosphate + CMP-3-deoxy-D-glycero-D-galacto-non-2-ulopyranosonate (R11441, EC 2.7.7.92). Catalysed by N-acylneuraminate/3-deoxy-D-glycero-D-galacto-nononate cytidylyltransferase: CMAS.
- D-Mannose 1-phosphate <=> GDP-mannose. GTP + D-Mannose 1-phosphate <=> Diphosphate + GDP-mannose (R00885, EC 2.7.7.13). Catalysed by mannose-1-phosphate guanylyltransferase: GMPPA (102565764), GMPPB (102576406).
- N-Glycoloyl-neuraminate <=> CMP-N-glycoloylneuraminate. CTP + N-Glycoloyl-neuraminate <=> Diphosphate + CMP-N-glycoloylneuraminate (R04215, EC 2.7.7.43). Catalysed by N-acylneuraminate/3-deoxy-D-glycero-D-galacto-nononate cytidylyltransferase: CMAS.
- Ferricytochrome b5 => Ferrocytochrome b5. NADH + 2 Ferricytochrome b5 <=> NAD+ + 2 Ferrocytochrome b5 + H+ (R00100, EC 1.6.2.2). Catalysed by cytochrome-b5 reductase: CYB5R4 (102563183), CYB5R5 (102563640), CYB5R3 (102568029), CYB5R2 (102568851).
- N-Acetylneuraminate => N-Acetyl-D-mannosamine. N-Acetylneuraminate <=> N-Acetyl-D-mannosamine + Pyruvate (R01811, EC 4.1.3.3). Catalysed by N-acetylneuraminate lyase: NPL (102560627).
- D-Glucose 1-phosphate <=> UDP-glucose. UTP + D-Glucose 1-phosphate <=> Diphosphate + UDP-glucose (R00289, EC 2.7.7.9). Catalysed by UTP--glucose-1-phosphate uridylyltransferase: UGP2 (102566296).
- N-Acetyl-alpha-D-glucosamine 1-phosphate => UDP-N-acetyl-alpha-D-glucosamine. UTP + N-Acetyl-alpha-D-glucosamine 1-phosphate <=> Diphosphate + UDP-N-acetyl-alpha-D-glucosamine (R00416, EC 2.7.7.23). Catalysed by UDP-N-acetylglucosamine/UDP-N-acetylgalactosamine diphosphorylase: UAP1 (102570941), UAP1L1 (106737208).

Modules complete in this genome
- CMP-Neu5Ac/Neu5Gc biosynthesis, animals, UDP-GlcNAc => CMP-Neu5Ac => CMP-Neu5Gc (M00955)
- GDP-L-Fuc biosynthesis, GDP-Man => GDP-L-Fuc (M01016)
